Acarbose and validamycin biosynthesis - Tatumella sp. TA1
KEGG pathway tatu00525
Organism: Tatumella sp. TA1 (Prokaryotes > Bacteria > Enterobacteria > Tatumella)
Derived from the reference map by orthology, which does not show that the pathway is active here.
Only part of this genome's gene assignments is listed here.
Class: Metabolism > Biosynthesis of other secondary metabolites

[Reactions]
  D-Glucose 1-phosphate => dTDP-glucose. dTTP + D-Glucose 1-phosphate <=> Diphosphate + dTDP-glucose (R02328, EC 2.7.7.24). Catalysed by glucose-1-phosphate thymidylyltransferase: rfbA (EFZ10_12185), rfbA (EFZ10_12265).
  dTDP-glucose => dTDP-4-oxo-6-deoxy-D-glucose. dTDP-glucose <=> dTDP-4-oxo-6-deoxy-D-glucose + H2O (R06513, EC 4.2.1.46). Catalysed by dTDP-glucose 4,6-dehydratase: rfbB (EFZ10_12190).
